MapMan bin: Protein biosynthesis > ribosome biogenesis > large ribosomal subunit (LSU) > LSU processome > 60S ribosomal subunit cytoplasmic maturation > maturation factor (NSA2)
Species: Oryza sativa ssp. indica
Database: MapMan bin assignment (PLAZA 5.0)
Identifier: 17.1.2.2.3.3
Parent bin: Protein biosynthesis > ribosome biogenesis > large ribosomal subunit (LSU) > LSU processome > 60S ribosomal subunit cytoplasmic maturation

Genes assigned to this bin (1):
- OsR498G0714938600.01
